# Protein biosynthesis > ribosome biogenesis > small ribosomal subunit (SSU) > SSU proteome > component uS15

Organism: Cucumis sativus
Source: MapMan bin assignment (MapMan store resource 536)

Genes assigned to this bin (3):
- csav3_3g003150
- csav3_5g003770
- csav3_6g006230

Identifier: 17.1.3.1.20
Parent bin: Protein biosynthesis > ribosome biogenesis > small ribosomal subunit (SSU) > SSU proteome
